Organism: Treponema pedis str. T A4. Proteins placed by automatic annotation (unreviewed entries).

Member: aldose 1-epimerase (EC 5.1.3.3). Genes: galM (TPE_1954, S6A0Y7)
  alpha-D-glucose = beta-D-glucose [RHEA:10264]

Pathway: hexose metabolism (carbohydrate metabolism) in Treponema pedis str. T A4.
